L-leucine biosynthesis in Companilactobacillus suantsaicola

Class: Amino-acid biosynthesis. Proteins placed by automatic annotation (unreviewed entries).

Sub-pathway: L-leucine from 3-methyl-2-oxobutanoate
Step 4 of 4: branched-chain-amino-acid transaminase (EC 2.6.1.42). Genes: EGT49_11445 (A0A4Z0JGK4)
  L-isoleucine + 2-oxoglutarate = (S)-3-methyl-2-oxopentanoate + L-glutamate [RHEA:24801]
  L-valine + 2-oxoglutarate = 3-methyl-2-oxobutanoate + L-glutamate [RHEA:24813]
  L-leucine + 2-oxoglutarate = 4-methyl-2-oxopentanoate + L-glutamate [RHEA:18321]
